Organism: Acinetobacter variabilis. Proteins placed by automatic annotation (unreviewed entries).

Sub-pathway: D-ribose 5-phosphate from D-ribulose 5-phosphate (non-oxidative stage)
Step 1 of 1: ribose-5-phosphate isomerase (EC 5.3.1.6). Genes: rpiA (F969_03297, N8WLK1)
  aldehydo-D-ribose 5-phosphate = D-ribulose 5-phosphate [RHEA:14657]

Sub-pathway: D-glyceraldehyde 3-phosphate and beta-D-fructose 6-phosphate from D-ribose 5-phosphate and D-xylulose 5-phosphate (non-oxidative stage)
Step 2 of 3: transaldolase (EC 2.2.1.2). Genes: F969_02277 (N9P1N1)
  D-sedoheptulose 7-phosphate + D-glyceraldehyde 3-phosphate = D-erythrose 4-phosphate + beta-D-fructose 6-phosphate [RHEA:17053]

Pathway: pentose phosphate pathway (carbohydrate degradation) in Acinetobacter variabilis.
